Pathway: Circadian rhythm - fly - Odobenus rosmarus divergens (Pacific walrus)
KEGG pathway oro04711
Organism: Odobenus rosmarus divergens (Pacific walrus) (Eukaryotes > Animals > Mammals > Carnivora)
Genes are placed on KEGG's reference pathway by orthology. The organism may not use every step.
Class: Organismal Systems > Environmental adaptation

Circadian rhythm is an internal biological clock, which enables to sustain an approximately 24-hour rhythm in the absence of environmental cues. In the fruit fly Drosophila melanogaster, seven genes that contribute to the central clock function are known: period (per), timeless (tim), Clock (Clk), cycle (cyc), vrille (vri), double-time (dbt), and shaggy (sgg). The core of the circadian clock consists of molecular feedback loops where per and tim gene products (PER and TIM proteins) eventually turn off their own transcription. The CLK/CYC heterodimer activates transcription of per and tim genes, while the PER and TIM repressor proteins accumulate in the cytoplasm. After nuclear entry of PER and TIM, transcription is inhibited by direct binding of the PER/TIM heterodimer to the CLK/CYC heterodimer. This shutoff lasts until the PER and TIM proteins are degraded allowing a new round of transcription to occur.

Interactions and regulation (reference wiring, genes placed by orthology):
- 101376946 [CSNK1E] phosphorylates PER2.
- PER2 activates the complex of 101376946 [CSNK1E] + PER2.
- The complex of 101376946 [CSNK1E] + PER2 changes state to the complex of 101376946 [CSNK1E] + PER2.
- The complex of 101376946 [CSNK1E] + PER2 changes state to the complex of 101376946 [CSNK1E] + PER2.
- The complex of 101376946 [CSNK1E] + PER2 inhibits the complex of BMAL1 + CLOCK.
- The complex of BMAL1 + CLOCK induces expression of PER2 and HLF.
- HLF induces expression of CLOCK and BMAL1.
- The complex of LSM12 + ATXN2L/ATXN2 indirectly activates PER2.

Genes:
- CLOCK (101369995): circadian locomoter output cycles protein kaput isoform X2 [K02223; EC 2.3.1.48]
- BMAL1 (101369681): aryl hydrocarbon receptor nuclear translocator-like protein 1 isoform X1 [K02296]
- PER2 (101368281): period circadian protein 2 [K02633]
- GSK3B (101365718): glycogen synthase kinase-3 beta isoform X1 [K03083; EC 2.7.11.26]
- 101376946: casein kinase I isoform epsilon isoform X1 [K08960; EC 2.7.11.1]
- HLF (101364174): hepatic leukemia factor isoform X1 [K09057]
- ATXN2L (101377572): ataxin-2-like protein isoform X1 [K23625]
- ATXN2 (101384677): ataxin-2 [K23625]
- LSM12 (101374716): protein LSM12 [K23643]
